Methylglyoxal degradation in Lysobacter enzymogenes

Class: Secondary metabolite metabolism. Proteins placed by automatic annotation (unreviewed entries).

Sub-pathway: (R)-lactate from methylglyoxal
Step 1 of 2: lactoylglutathione lyase (EC 4.4.1.5). Genes: gloA (GLE_4099, A0A0S2DM02)
  (R)-S-lactoylglutathione = methylglyoxal + glutathione [RHEA:19069]
Step 2 of 2: hydroxyacylglutathione hydrolase (EC 3.1.2.6). Genes: gloB (GLE_1658, A0A0S2DEM0)
  an S-(2-hydroxyacyl)glutathione + H2O = a 2-hydroxy carboxylate + glutathione + H(+) [RHEA:21864]
